UDP-alpha-D-glucuronate biosynthesis in Anaerococcus porci

Class: Nucleotide-sugar biosynthesis. Proteins placed by automatic annotation (unreviewed entries).

Sub-pathway: UDP-alpha-D-glucuronate from UDP-alpha-D-glucose
Step 1 of 1: UDP-glucose 6-dehydrogenase (EC 1.1.1.22). Genes: FYJ26_06255 (A0A6N7VT37), FYJ26_04500 (A0A6N7VUG1)
  UDP-alpha-D-glucose + 2 NAD(+) + H2O = UDP-alpha-D-glucuronate + 2 NADH + 3 H(+) [RHEA:23596]
